A KEGG organism pathway
Organism: Staphylococcus piscifermentans (Prokaryotes > Bacteria > Bacilli > Staphylococcus)
Projected from a reference pathway through KEGG orthologs, so not all of it need apply to this organism.
Only part of this genome's gene assignments is listed here.

Reaction sequence 1 (genes listed for only part of it)
(1) Acetyl-[acyl-carrier protein] + Malonyl-[acyl-carrier protein] => Acetoacetyl-[acp]. Acetyl-[acyl-carrier protein] + Malonyl-[acyl-carrier protein] <=> Acetoacetyl-[acp] + CO2 + Acyl-carrier protein (R04355, EC 2.3.1.179). Catalysed by 3-oxoacyl-[acyl-carrier-protein] synthase II: fab (SAMEA4384060_1983).
(2) Acetoacetyl-[acp] <=> (3R)-3-Hydroxybutanoyl-[acyl-carrier protein]. Reaction R04533.
(3) (3R)-3-Hydroxybutanoyl-[acyl-carrier protein] <=> But-2-enoyl-[acyl-carrier protein]. (3R)-3-Hydroxybutanoyl-[acyl-carrier protein] <=> But-2-enoyl-[acyl-carrier protein] + H2O (R04428, EC 4.2.1.59). Catalysed by 3-hydroxyacyl-[acyl-carrier-protein] dehydratase: fabZ (SAMEA4384060_0939).
(4) But-2-enoyl-[acyl-carrier protein] <=> Butyryl-[acp]. Butyryl-[acp] + NAD+ <=> But-2-enoyl-[acyl-carrier protein] + NADH + H+ (R04429, EC 1.3.1.9). Catalysed by enoyl-[acyl-carrier protein] reductase I: fabI (SAMEA4384060_1950). Alternatively: Butyryl-[acp] + NADP+ <=> But-2-enoyl-[acyl-carrier protein] + NADPH + H+ (R04430, EC 1.3.1.10). Catalysed by enoyl-[acyl-carrier protein] reductase I: fabI.
(5) Butyryl-[acp] + Malonyl-[acyl-carrier protein] => 3-Oxohexanoyl-[acp]. Butyryl-[acp] + Malonyl-[acyl-carrier protein] <=> 3-Oxohexanoyl-[acp] + CO2 + Acyl-carrier protein (R04952, EC 2.3.1.179). Catalysed by 3-oxoacyl-[acyl-carrier-protein] synthase II: fab.
(6) 3-Oxohexanoyl-[acp] <=> (3R)-3-Hydroxyhexanoyl-[acyl-carrier protein]. Reaction R04953.
(7) (3R)-3-Hydroxyhexanoyl-[acyl-carrier protein] <=> trans-Hex-2-enoyl-[acp]. (3R)-3-Hydroxyhexanoyl-[acyl-carrier protein] <=> trans-Hex-2-enoyl-[acp] + H2O (R04954, EC 4.2.1.59). Catalysed by 3-hydroxyacyl-[acyl-carrier-protein] dehydratase: fabZ.
(8) trans-Hex-2-enoyl-[acp] <=> Hexanoyl-[acp]. Hexanoyl-[acp] + NAD+ <=> trans-Hex-2-enoyl-[acp] + NADH + H+ (R04955, EC 1.3.1.9). Catalysed by enoyl-[acyl-carrier protein] reductase I: fabI. Alternatively: Hexanoyl-[acp] + NADP+ <=> trans-Hex-2-enoyl-[acp] + NADPH + H+ (R04956, EC 1.3.1.10). Catalysed by enoyl-[acyl-carrier protein] reductase I: fabI.
(9) Hexanoyl-[acp] + Malonyl-[acyl-carrier protein] => 3-Oxooctanoyl-[acp]. Hexanoyl-[acp] + Malonyl-[acyl-carrier protein] <=> 3-Oxooctanoyl-[acp] + CO2 + Acyl-carrier protein (R04957, EC 2.3.1.179). Catalysed by 3-oxoacyl-[acyl-carrier-protein] synthase II: fab.
(10) 3-Oxooctanoyl-[acp] <=> (3R)-3-Hydroxyoctanoyl-[acyl-carrier protein]. Reaction R04536.
(11) (3R)-3-Hydroxyoctanoyl-[acyl-carrier protein] <=> trans-Oct-2-enoyl-[acp]. (3R)-3-Hydroxyoctanoyl-[acyl-carrier protein] <=> trans-Oct-2-enoyl-[acp] + H2O (R04537, EC 4.2.1.59). Catalysed by 3-hydroxyacyl-[acyl-carrier-protein] dehydratase: fabZ.
(12) trans-Oct-2-enoyl-[acp] <=> Octanoyl-[acp]. Octanoyl-[acp] + NAD+ <=> trans-Oct-2-enoyl-[acp] + NADH + H+ (R04958, EC 1.3.1.9). Catalysed by enoyl-[acyl-carrier protein] reductase I: fabI. Alternatively: Octanoyl-[acp] + NADP+ <=> trans-Oct-2-enoyl-[acp] + NADPH + H+ (R04959, EC 1.3.1.10). Catalysed by enoyl-[acyl-carrier protein] reductase I: fabI.
(13) Octanoyl-[acp] + Malonyl-[acyl-carrier protein] => 3-Oxodecanoyl-[acp]. Octanoyl-[acp] + Malonyl-[acyl-carrier protein] <=> 3-Oxodecanoyl-[acp] + CO2 + Acyl-carrier protein (R04960, EC 2.3.1.179). Catalysed by 3-oxoacyl-[acyl-carrier-protein] synthase II: fab.
(14) 3-Oxodecanoyl-[acp] <=> (3R)-3-Hydroxydecanoyl-[acyl-carrier protein]. Reaction R04534.
(15) (3R)-3-Hydroxydecanoyl-[acyl-carrier protein] <=> trans-Dec-2-enoyl-[acp]. (3R)-3-Hydroxydecanoyl-[acyl-carrier protein] <=> trans-Dec-2-enoyl-[acp] + H2O (R04535, EC 4.2.1.59). Catalysed by 3-hydroxyacyl-[acyl-carrier-protein] dehydratase: fabZ.
(16) trans-Dec-2-enoyl-[acp] <=> Decanoyl-[acp]. Decanoyl-[acp] + NAD+ <=> trans-Dec-2-enoyl-[acp] + NADH + H+ (R04961, EC 1.3.1.9). Catalysed by enoyl-[acyl-carrier protein] reductase I: fabI. Alternatively: Decanoyl-[acp] + NADP+ <=> trans-Dec-2-enoyl-[acp] + NADPH + H+ (R04962, EC 1.3.1.10). Catalysed by enoyl-[acyl-carrier protein] reductase I: fabI.
(17) Decanoyl-[acp] + Malonyl-[acyl-carrier protein] => 3-Oxododecanoyl-[acp]. Decanoyl-[acp] + Malonyl-[acyl-carrier protein] <=> 3-Oxododecanoyl-[acp] + CO2 + Acyl-carrier protein (R04963, EC 2.3.1.179). Catalysed by 3-oxoacyl-[acyl-carrier-protein] synthase II: fab.
(18) 3-Oxododecanoyl-[acp] <=> (3R)-3-Hydroxydodecanoyl-[acyl-carrier protein]. Reaction R04964.
(19) (3R)-3-Hydroxydodecanoyl-[acyl-carrier protein] <=> trans-Dodec-2-enoyl-[acp]. (3R)-3-Hydroxydodecanoyl-[acyl-carrier protein] <=> trans-Dodec-2-enoyl-[acp] + H2O (R04965, EC 4.2.1.59). Catalysed by 3-hydroxyacyl-[acyl-carrier-protein] dehydratase: fabZ.
(20) trans-Dodec-2-enoyl-[acp] <=> Dodecanoyl-[acyl-carrier protein]. Dodecanoyl-[acyl-carrier protein] + NAD+ <=> trans-Dodec-2-enoyl-[acp] + NADH + H+ (R04724, EC 1.3.1.9). Catalysed by enoyl-[acyl-carrier protein] reductase I: fabI. Alternatively: Dodecanoyl-[acyl-carrier protein] + NADP+ <=> trans-Dodec-2-enoyl-[acp] + NADPH + H+ (R04725, EC 1.3.1.10). Catalysed by enoyl-[acyl-carrier protein] reductase I: fabI.
(21) Dodecanoyl-[acyl-carrier protein] + Malonyl-[acyl-carrier protein] => 3-Oxotetradecanoyl-[acp]. Dodecanoyl-[acyl-carrier protein] + Malonyl-[acyl-carrier protein] <=> 3-Oxotetradecanoyl-[acp] + CO2 + Acyl-carrier protein (R04726, EC 2.3.1.179). Catalysed by 3-oxoacyl-[acyl-carrier-protein] synthase II: fab.
(22) 3-Oxotetradecanoyl-[acp] <=> (3R)-3-Hydroxytetradecanoyl-[acyl-carrier protein]. Reaction R04566.
(23) (3R)-3-Hydroxytetradecanoyl-[acyl-carrier protein] <=> trans-Tetradec-2-enoyl-[acp]. (3R)-3-Hydroxytetradecanoyl-[acyl-carrier protein] <=> trans-Tetradec-2-enoyl-[acp] + H2O (R04568, EC 4.2.1.59). Catalysed by 3-hydroxyacyl-[acyl-carrier-protein] dehydratase: fabZ.
(24) trans-Tetradec-2-enoyl-[acp] <=> Tetradecanoyl-[acp]. Tetradecanoyl-[acp] + NAD+ <=> trans-Tetradec-2-enoyl-[acp] + NADH + H+ (R04966, EC 1.3.1.9). Catalysed by enoyl-[acyl-carrier protein] reductase I: fabI. Alternatively: Tetradecanoyl-[acp] + NADP+ <=> trans-Tetradec-2-enoyl-[acp] + NADPH + H+ (R04967, EC 1.3.1.10). Catalysed by enoyl-[acyl-carrier protein] reductase I: fabI.
(25) Tetradecanoyl-[acp] + Malonyl-[acyl-carrier protein] => 3-Oxohexadecanoyl-[acp]. Tetradecanoyl-[acp] + Malonyl-[acyl-carrier protein] <=> 3-Oxohexadecanoyl-[acp] + CO2 + Acyl-carrier protein (R04968, EC 2.3.1.179). Catalysed by 3-oxoacyl-[acyl-carrier-protein] synthase II: fab.
(26) 3-Oxohexadecanoyl-[acp] <=> (3R)-3-Hydroxypalmitoyl-[acyl-carrier protein]. Reaction R04543.
(27) (3R)-3-Hydroxypalmitoyl-[acyl-carrier protein] <=> trans-Hexadec-2-enoyl-[acp]. (3R)-3-Hydroxypalmitoyl-[acyl-carrier protein] <=> trans-Hexadec-2-enoyl-[acp] + H2O (R04544, EC 4.2.1.59). Catalysed by 3-hydroxyacyl-[acyl-carrier-protein] dehydratase: fabZ.
(28) trans-Hexadec-2-enoyl-[acp] <=> Hexadecanoyl-[acp]. Hexadecanoyl-[acp] + NAD+ <=> trans-Hexadec-2-enoyl-[acp] + NADH + H+ (R04969, EC 1.3.1.9). Catalysed by enoyl-[acyl-carrier protein] reductase I: fabI. Alternatively: Hexadecanoyl-[acp] + NADP+ <=> trans-Hexadec-2-enoyl-[acp] + NADPH + H+ (R04970, EC 1.3.1.10). Catalysed by enoyl-[acyl-carrier protein] reductase I: fabI.

Reaction sequence 2 (genes listed for only part of it)
(1) Acetyl-CoA <=> Malonyl-CoA. ATP + Acetyl-CoA + HCO3- <=> ADP + Orthophosphate + Malonyl-CoA (R00742, EC 6.4.1.2). Catalysed by acetyl-CoA carboxylase, biotin carboxylase subunit: accC_1 (SAMEA4384060_0493), accC_2 (SAMEA4384060_1419); acetyl-CoA carboxylase carboxyl transferase subunit alpha: accA (SAMEA4384060_1258); acetyl-CoA carboxylase carboxyl transferase subunit beta: accD (SAMEA4384060_1257); acetyl-CoA carboxylase biotin carboxyl carrier protein: accB_1 (SAMEA4384060_0492), accB_2 (SAMEA4384060_1418).
(2) Malonyl-CoA => Malonyl-[acyl-carrier protein]. Malonyl-CoA + Acyl-carrier protein <=> CoA + Malonyl-[acyl-carrier protein] (R01626, EC 2.3.1.39). Catalysed by [acyl-carrier-protein] S-malonyltransferase: fabD (SAMEA4384060_1710).
(3) From the substrate of step 1: Acetyl-CoA => Acetyl-[acyl-carrier protein]. Reaction R01624.
(4) Acetyl-[acyl-carrier protein] + Malonyl-[acyl-carrier protein] => Acetoacetyl-[acp]. Reaction R04355 (fab), as in step 1 of reaction sequence 1.
- Alternative to steps 3-4: Acetyl-CoA + Malonyl-[acyl-carrier protein] => Acetoacetyl-[acp]. Acetyl-CoA + Malonyl-[acyl-carrier protein] <=> Acetoacetyl-[acp] + CoA + CO2 (R10707, EC 2.3.1.180). Catalysed by 3-oxoacyl-[acyl-carrier-protein] synthase III: FabH (SAMEA4384060_1984).

Further reactions
- Hexadecanoic acid => Palmitoyl-CoA. ATP + Hexadecanoic acid + CoA <=> AMP + Palmitoyl-CoA + Diphosphate (R01280, EC 6.2.1.3). Catalysed by long-chain-fatty-acid---CoA ligase: fadE (SAMEA4384060_0076).
- Acyl-[acyl-carrier protein] + Malonyl-[acyl-carrier protein] => 3-Oxoacyl-[acyl-carrier protein]. Acyl-[acyl-carrier protein] + Malonyl-[acyl-carrier protein] <=> 3-Oxoacyl-[acyl-carrier protein] + CO2 + Acyl-carrier protein (R02768, EC 2.3.1.179). Catalysed by 3-oxoacyl-[acyl-carrier-protein] synthase II: fab.
- (3R)-3-Hydroxyacyl-[acyl-carrier protein] <=> trans-2,3-Dehydroacyl-[acyl-carrier protein]. (3R)-3-Hydroxyacyl-[acyl-carrier protein] <=> trans-2,3-Dehydroacyl-[acyl-carrier protein] + H2O (R10208, EC 4.2.1.59). Catalysed by 3-hydroxyacyl-[acyl-carrier-protein] dehydratase: fabZ.
- trans-2,3-Dehydroacyl-[acyl-carrier protein] <=> Acyl-[acyl-carrier protein]. Acyl-[acyl-carrier protein] + NAD+ <=> trans-2,3-Dehydroacyl-[acyl-carrier protein] + NADH + H+ (R01403, EC 1.3.1.9). Catalysed by enoyl-[acyl-carrier protein] reductase I: fabI.
- trans-2,3-Dehydroacyl-[acyl-carrier protein] <=> Acyl-[acyl-carrier protein]. Acyl-[acyl-carrier protein] + NADP+ <=> trans-2,3-Dehydroacyl-[acyl-carrier protein] + NADPH + H+ (R01404, EC 1.3.1.10). Catalysed by enoyl-[acyl-carrier protein] reductase I: fabI.
- Hexadecanoyl-[acp] + Malonyl-[acyl-carrier protein] => 3-Oxostearoyl-[acp]. Hexadecanoyl-[acp] + Malonyl-[acyl-carrier protein] <=> 3-Oxostearoyl-[acp] + Acyl-carrier protein + CO2 (R07762, EC 2.3.1.179). Catalysed by 3-oxoacyl-[acyl-carrier-protein] synthase II: fab.
- (3R)-3-Hydroxyoctadecanoyl-[acyl-carrier protein] <=> (2E)-Octadecenoyl-[acp]. (3R)-3-Hydroxyoctadecanoyl-[acyl-carrier protein] <=> (2E)-Octadecenoyl-[acp] + H2O (R07764, EC 2.3.1.-, 4.2.1.-). Catalysed by 3-hydroxyacyl-[acyl-carrier-protein] dehydratase: fabZ.
- (2E)-Octadecenoyl-[acp] <=> Octadecanoyl-[acyl-carrier protein]. (2E)-Octadecenoyl-[acp] + NADH + H+ <=> Octadecanoyl-[acyl-carrier protein] + NAD+ (R07765, EC 1.3.1.9). Catalysed by enoyl-[acyl-carrier protein] reductase I: fabI.
- Long-chain fatty acid => Long-chain acyl-CoA. ATP + Long-chain fatty acid + CoA <=> AMP + Diphosphate + Long-chain acyl-CoA (R00390, EC 6.2.1.3). Catalysed by long-chain-fatty-acid---CoA ligase: fadE.

This pathway is Fatty acid biosynthesis - Staphylococcus piscifermentans.
KEGG pathway spic00061
Class: Metabolism > Lipid metabolism

Modules complete in this genome
- beta-Oxidation, acyl-CoA synthesis (M00086)
- Fatty acid biosynthesis, initiation (M00082)
- Fatty acid biosynthesis, elongation (M00083)
